Organism: Ornithinicoccus hortensis. Proteins placed by automatic annotation (unreviewed entries).

Sub-pathway: glycine from L-serine
Step 1 of 1: glycine hydroxymethyltransferase (EC 2.1.2.1). Genes: glyA (FB467_0142, A0A542YLW6), glyA (FB467_3149, A0A542YV78)
  (6R)-5,10-methylene-5,6,7,8-tetrahydrofolate + glycine + H2O = (6S)-5,6,7,8-tetrahydrofolate + L-serine [RHEA:15481]

Pathway: glycine biosynthesis (amino-acid biosynthesis) in Ornithinicoccus hortensis.
